Thymidylate biosynthesis in Halomicrobium mukohataei DSM 12286

Genome GCF_000023965.1 (Euryarchaeota); 3 of 7 orthologous groups present.

- Dcd, dCTP deaminase (COG0717; EC 3.5.4.13): HMUK_RS00105 (WP_012807565.1, 196 aa), HMUK_RS02810 (WP_015761576.1, 154 aa)
  dCTP + H2O + H(+) = dUTP + NH4(+)
- ThyA, Thymidylate synthase (COG0207; EC 2.1.1.45): HMUK_RS14570 (WP_015763953.1, 334 aa)
  dUMP + (6R)-5,10-methylene-5,6,7,8-tetrahydrofolate = 7,8-dihydrofolate + dTMP
- Tmk, Thymidylate kinase (COG0125; EC 2.7.4.9): HMUK_RS06730 (WP_015762378.1, 198 aa)
  dTMP + ATP = dTDP + ADP
Not found in this genome: NrdD (COG1328), Dut (COG0756), Dut2 (COG4508), ThyX (COG1351)
